Path2Models BMID000000142840: genome-scale metabolic model of Puccinia graminis f. sp. tritici (strain CRL 75-36-700-3 / race SCCL)
Generated automatically from KEGG and MetaCyc with the SuBliMinaL Toolbox for the Path2Models project (PMID 24180668). The file also holds 975 placeholder transport steps without genes, one for each metabolite, which are not listed.

The model has 910 reactions, 1892 metabolites and 579 genes. Metabolites by compartment: intracellular 930, extracellular 929, biomass 33.
The model assigns no subsystems; reactions are grouped by the KEGG pathway of their KEGG reaction, so a group may be only a fragment of its pathway. Arrows are two-way because the pipeline did not curate directions.

Subsystems (reactions, genes):
- Purine metabolism: 66, 71
- Glycolysis / Gluconeogenesis: 38, 30
- Pyrimidine metabolism: 38, 61
- Fatty acid biosynthesis: 37, 10
- Arginine and proline metabolism: 36, 26
- Pyruvate metabolism: 32, 27
- Valine, leucine and isoleucine degradation: 32, 22
- Glycerophospholipid metabolism: 32, 34
- Amino sugar and nucleotide sugar metabolism: 31, 32
- Alanine, aspartate and glutamate metabolism: 29, 22
- Glycine, serine and threonine metabolism: 28, 26
- Phenylalanine, tyrosine and tryptophan biosynthesis: 27, 15
- Citrate cycle (TCA cycle): 26, 23
- Cysteine and methionine metabolism: 26, 21
- Carbon fixation pathways in prokaryotes: 25, 32
- Fatty acid degradation: 25, 14
- Fatty acid elongation: 24, 14
- Galactose metabolism: 23, 12
- One carbon pool by folate: 23, 14
- Aminoacyl-tRNA biosynthesis: 23, 29
- Starch and sucrose metabolism: 22, 21
- Glutathione metabolism: 22, 20
- Valine, leucine and isoleucine biosynthesis: 22, 8
- Methane metabolism: 20, 23
- Reactions with no subsystem: 20, 23
- N-Glycan biosynthesis: 19, 26
- Butanoate metabolism: 18, 20
- Pantothenate and CoA biosynthesis: 18, 15
- Sphingolipid metabolism: 18, 15
- Folate biosynthesis: 18, 8
- Inositol phosphate metabolism: 17, 13
- Propanoate metabolism: 17, 12
- Tryptophan metabolism: 17, 11
- Terpenoid backbone biosynthesis: 17, 19
- Carbon fixation in photosynthetic organisms: 16, 16
- Pentose phosphate pathway: 16, 15
- Glyoxylate and dicarboxylate metabolism: 15, 21
- Steroid biosynthesis: 15, 13
- Fructose and mannose metabolism: 14, 14
- Porphyrin and chlorophyll metabolism: 14, 14
- Lysine degradation: 13, 18
- Various types of N-glycan biosynthesis: 12, 20
- Biosynthesis of unsaturated fatty acids: 11, 10
- Ubiquinone and other terpenoid-quinone biosynthesis: 11, 7
- Lysine biosynthesis: 11, 9
- beta-Alanine metabolism: 11, 10
- Tyrosine metabolism: 10, 8
- Glycerolipid metabolism: 10, 12
- Cyanoamino acid metabolism: 10, 8
- Riboflavin metabolism: 10, 11
- Nicotinate and nicotinamide metabolism: 10, 6
- Histidine metabolism: 9, 7
- Glycosylphosphatidylinositol(GPI)-anchor biosynthesis: 9, 14
- Phenylalanine metabolism: 8, 7
- Thiamine metabolism: 8, 6
- Vitamin B6 metabolism: 8, 5
- Nitrogen metabolism: 6, 5
- Biotin metabolism: 6, 5
- Lipoic acid metabolism: 6, 4
- Pentose and glucuronate interconversions: 5, 6
- Taurine and hypotaurine metabolism: 5, 8
- Arachidonic acid metabolism: 5, 6
- Synthesis and degradation of ketone bodies: 4, 5
- Tropane, piperidine and pyridine alkaloid biosynthesis: 4, 4
- Selenocompound metabolism: 4, 4
- Streptomycin biosynthesis: 4, 5
- Ether lipid metabolism: 4, 6
- Steroid hormone biosynthesis: 4, 1
- Benzoate degradation: 3, 3
- D-Glutamine and D-glutamate metabolism: 3, 4
- Sulfur metabolism: 3, 3
- Glucosinolate biosynthesis: 3, 1
- Isoquinoline alkaloid biosynthesis: 3, 4
- Other types of O-glycan biosynthesis: 3, 4
- alpha-Linolenic acid metabolism: 3, 2
- C5-Branched dibasic acid metabolism: 2, 2
- Novobiocin biosynthesis: 2, 4
- Caprolactam degradation: 2, 2
- Glycosaminoglycan degradation: 2, 1
- Glycosphingolipid biosynthesis - globo series: 2, 2
- Sesquiterpenoid and triterpenoid biosynthesis: 2, 1
- Glycosphingolipid biosynthesis - ganglio series: 2, 1
- Chloroalkane and chloroalkene degradation: 2, 1
- Retinol metabolism: 2, 1
- Ascorbate and aldarate metabolism: 1, 1
- Aminobenzoate degradation: 1, 1
- Atrazine degradation: 1, 1
- Tetracycline biosynthesis: 1, 1
- Aflatoxin biosynthesis: 1, 1
- Carotenoid biosynthesis: 1, 1
- Phosphonate and phosphinate metabolism: 1, 1
- Zeatin biosynthesis: 1, 1
- Glycosaminoglycan biosynthesis - chondroitin sulfate / dermatan sulfate: 1, 1
- Glycosaminoglycan biosynthesis - heparan sulfate / heparin: 1, 1
- Phenylpropanoid biosynthesis: 1, 2
- Butirosin and neomycin biosynthesis: 1, 2
- Geraniol degradation: 1, 2

Biomass reaction BIOMASS_REACTION: glycine + L-tyrosine zwitterion + L-aspartate(1-) + L-lysinium(1+) + L-threonine zwitterion + L-isoleucine zwitterion + L-leucine zwitterion + L-valine zwitterion + L-argininium(1+) + L-asparagine zwitterion + glutamate(1-) + L-glutamine zwitterion + L-proline + L-histidine zwitterion + L-alanine zwitterion + L-serine + L-cysteine zwitterion + L-methionine zwitterion + L-phenylalanine + L-tryptophan zwitterion + AMP + GMP(3-) + CMP + UMP(2-) + dAMP + dGMP(2-) + dCMP(2-) + dTMP + glycogen + ATP => ADP + phosphate + biomass